Organism: Marinobacter daqiaonensis. Proteins placed by automatic annotation (unreviewed entries).

Sub-pathway: sulfite from sulfate
Step 1 of 3: sulfate adenylyltransferase (EC 2.7.7.4). Genes: cysN (SAMN05216203_1101, A0A1I6HCA4), cysD (SAMN05216203_1100, A0A1I6HCL7)
  sulfate + ATP + H(+) = adenosine 5'-phosphosulfate + diphosphate [RHEA:18133]
Step 2 of 3: adenylyl-sulfate kinase (EC 2.7.1.25). Genes: cysC (SAMN05216203_1008, A0A1I6H906)
  adenosine 5'-phosphosulfate + ATP = 3'-phosphoadenylyl sulfate + ADP + H(+) [RHEA:24152]
Step 3 of 3: phosphoadenylyl-sulfate reductase (thioredoxin) (EC 1.8.4.8). Genes: cysH (SAMN05216203_1006, A0A1I6H8U6)
  [thioredoxin]-disulfide + sulfite + adenosine 3',5'-bisphosphate + 2 H(+) = [thioredoxin]-dithiol + 3'-phosphoadenylyl sulfate [RHEA:11724]

Pathway: hydrogen sulfide biosynthesis (sulfur metabolism) in Marinobacter daqiaonensis.
